A KEGG organism pathway
Organism: Fusarium falciforme (Eukaryotes > Fungi > Ascomycetes > Sordariomycetes)
Genes are placed on KEGG's reference pathway by orthology. The organism may not use every step.

Reaction sequence 1
(1) Phosphoenolpyruvate + D-Erythrose 4-phosphate => 2-Dehydro-3-deoxy-D-arabino-heptonate 7-phosphate. Phosphoenolpyruvate + D-Erythrose 4-phosphate + H2O <=> 2-Dehydro-3-deoxy-D-arabino-heptonate 7-phosphate + Orthophosphate (R01826, EC 2.5.1.54). Catalysed by 3-deoxy-7-phosphoheptulonate synthase: NCS54_00030700, NCS54_00103100, NCS54_00370700.
(2) 2-Dehydro-3-deoxy-D-arabino-heptonate 7-phosphate => 3-Dehydroquinate. 2-Dehydro-3-deoxy-D-arabino-heptonate 7-phosphate <=> 3-Dehydroquinate + Orthophosphate (R03083, EC 4.2.3.4). Catalysed by 3-dehydroquinate synthase: NCS54_01106800; pentafunctional AROM polypeptide: NCS54_01054600.
(3) 3-Dehydroquinate <=> 3-Dehydroshikimate. 3-Dehydroquinate <=> 3-Dehydroshikimate + H2O (R03084, EC 4.2.1.10). Catalysed by 3-dehydroquinate dehydratase I: NCS54_00677000, NCS54_00879500; 3-dehydroquinate dehydratase II: NCS54_00210700, NCS54_01290400; pentafunctional AROM polypeptide: NCS54_01054600.
(4) 3-Dehydroshikimate <=> Shikimate. Shikimate + NADP+ <=> 3-Dehydroshikimate + NADPH + H+ (R02413, EC 1.1.1.25). Catalysed by pentafunctional AROM polypeptide: NCS54_01054600.
(5) Shikimate => Shikimate 3-phosphate. ATP + Shikimate <=> ADP + Shikimate 3-phosphate (R02412, EC 2.7.1.71). Catalysed by pentafunctional AROM polypeptide: NCS54_01054600.
(6) Shikimate 3-phosphate <=> 5-O-(1-Carboxyvinyl)-3-phosphoshikimate. Phosphoenolpyruvate + Shikimate 3-phosphate <=> Orthophosphate + 5-O-(1-Carboxyvinyl)-3-phosphoshikimate (R03460, EC 2.5.1.19). Catalysed by pentafunctional AROM polypeptide: NCS54_01054600.
(7) 5-O-(1-Carboxyvinyl)-3-phosphoshikimate => Chorismate. 5-O-(1-Carboxyvinyl)-3-phosphoshikimate <=> Chorismate + Orthophosphate (R01714, EC 4.2.3.5). Catalysed by chorismate synthase: NCS54_00684400.

Reaction sequence 2
(1) Chorismate => Anthranilate. Chorismate + Ammonia <=> Anthranilate + Pyruvate + H2O (R00985, EC 4.1.3.27). Catalysed by anthranilate synthase component I: NCS54_00616200; anthranilate synthase / indole-3-glycerol phosphate synthase / phosphoribosylanthranilate isomerase: NCS54_01036900. Alternatively: Chorismate + L-Glutamine <=> Anthranilate + Pyruvate + L-Glutamate (R00986, EC 4.1.3.27). Catalysed by anthranilate synthase component I: NCS54_00616200; anthranilate synthase / indole-3-glycerol phosphate synthase / phosphoribosylanthranilate isomerase: NCS54_01036900.
(2) Anthranilate <=> N-(5-Phospho-D-ribosyl)anthranilate. N-(5-Phospho-D-ribosyl)anthranilate + Diphosphate <=> Anthranilate + 5-Phospho-alpha-D-ribose 1-diphosphate (R01073, EC 2.4.2.18). Catalysed by anthranilate phosphoribosyltransferase: NCS54_00091100.
(3) N-(5-Phospho-D-ribosyl)anthranilate <=> 1-(2-Carboxyphenylamino)-1-deoxy-D-ribulose 5-phosphate (R03509, EC 5.3.1.24). Catalysed by anthranilate synthase / indole-3-glycerol phosphate synthase / phosphoribosylanthranilate isomerase: NCS54_01036900.
(4) 1-(2-Carboxyphenylamino)-1-deoxy-D-ribulose 5-phosphate <=> Indoleglycerol phosphate. 1-(2-Carboxyphenylamino)-1-deoxy-D-ribulose 5-phosphate <=> Indoleglycerol phosphate + CO2 + H2O (R03508, EC 4.1.1.48). Catalysed by anthranilate synthase / indole-3-glycerol phosphate synthase / phosphoribosylanthranilate isomerase: NCS54_01036900.
(5) Indoleglycerol phosphate <=> L-Tryptophan. L-Serine + Indoleglycerol phosphate <=> L-Tryptophan + D-Glyceraldehyde 3-phosphate + H2O (R02722, EC 4.2.1.20). Catalysed by tryptophan synthase: NCS54_00669700.

Reaction sequence 3
(1) Chorismate <=> Prephenate (R01715, EC 5.4.99.5). Catalysed by chorismate mutase: NCS54_00276600.
(2) Prephenate => Phenylpyruvate. Prephenate <=> Phenylpyruvate + H2O + CO2 (R01373, EC 4.2.1.51). Catalysed by prephenate dehydratase: NCS54_01043000.
(3) Phenylpyruvate <=> L-Phenylalanine. L-Phenylalanine + 2-Oxoglutarate <=> Phenylpyruvate + L-Glutamate (R00694, EC 2.6.1.1, 2.6.1.5, 2.6.1.57, 2.6.1.9). Catalysed by histidinol-phosphate aminotransferase: NCS54_00281400; aromatic amino acid aminotransferase I / 2-aminoadipate transaminase: NCS54_00056900, NCS54_00456400, NCS54_00907800, NCS54_01236800; aspartate aminotransferase, cytoplasmic: NCS54_00257800, NCS54_01349000; aspartate aminotransferase, mitochondrial: NCS54_00669400.

Reaction sequence 4
(1) Chorismate <=> Prephenate. Reaction R01715 (NCS54_00276600), as in step 1 of reaction sequence 3.
(2) Prephenate <=> 3-(4-Hydroxyphenyl)pyruvate. Prephenate + NADP+ <=> 3-(4-Hydroxyphenyl)pyruvate + CO2 + NADPH + H+ (R01730, EC 1.3.1.13). Catalysed by prephenate dehydrogenase (NADP+): NCS54_00834000.
(3) 3-(4-Hydroxyphenyl)pyruvate <=> L-Tyrosine. L-Tyrosine + 2-Oxoglutarate <=> 3-(4-Hydroxyphenyl)pyruvate + L-Glutamate (R00734, EC 2.6.1.1, 2.6.1.5, 2.6.1.57, 2.6.1.9). Catalysed by histidinol-phosphate aminotransferase: NCS54_00281400; aromatic amino acid aminotransferase I / 2-aminoadipate transaminase: NCS54_00056900, NCS54_00456400, NCS54_00907800, NCS54_01236800; aspartate aminotransferase, cytoplasmic: NCS54_00257800, NCS54_01349000; aspartate aminotransferase, mitochondrial: NCS54_00669400.

Further reactions
  L-Arogenate => L-Phenylalanine. L-Arogenate <=> L-Phenylalanine + H2O + CO2 (R00691, EC 4.2.1.51). Catalysed by prephenate dehydratase: NCS54_01043000.
  3-Dehydroshikimate => 3,4-Dihydroxybenzoate. 3-Dehydroshikimate <=> 3,4-Dihydroxybenzoate + H2O (R01627, EC 4.2.1.118). Catalysed by 3-dehydroshikimate dehydratase: NCS54_00213100, NCS54_00879700, NCS54_01290900.
  Quinate <=> 3-Dehydroquinate. Quinate + NAD+ <=> 3-Dehydroquinate + NADH + H+ (R01872, EC 1.1.1.24). Catalysed by quinate dehydrogenase: NCS54_00213200.

The pathway described above: Phenylalanine, tyrosine and tryptophan biosynthesis - Fusarium falciforme
KEGG pathway ffc00400
Class: Metabolism > Amino acid metabolism

Modules complete in this genome
  Shikimate pathway, phosphoenolpyruvate + erythrose-4P => chorismate (M00022)
  Tryptophan biosynthesis, chorismate => tryptophan (M00023)
  Phenylalanine biosynthesis, chorismate => phenylpyruvate => phenylalanine (M00024)
  Tyrosine biosynthesis, chorismate => HPP => tyrosine (M00025)
